Organism: Flavobacterium sufflavum. Proteins placed by automatic annotation (unreviewed entries).

Sub-pathway: lipid IV(A) from (3R)-3-hydroxytetradecanoyl-[acyl-carrier-protein] and UDP-N-acetyl-alpha-D-glucosamine
Step 2 of 6: UDP-3-O-acyl-N-acetylglucosamine deacetylase (EC 3.5.1.108); 3-hydroxyacyl-[acyl-carrier-protein] dehydratase (EC 4.2.1.59). Genes: lpxC (EOD40_15400, A0A3S2U2E4)
  a UDP-3-O-[(3R)-3-hydroxyacyl]-N-acetyl-alpha-D-glucosamine + H2O = a UDP-3-O-[(3R)-3-hydroxyacyl]-alpha-D-glucosamine + acetate [RHEA:67816]
  a (3R)-hydroxyacyl-[ACP] = a (2E)-enoyl-[ACP] + H2O [RHEA:13097]
Step 6 of 6: tetraacyldisaccharide 4'-kinase (EC 2.7.1.130). Genes: lpxK (EOD40_06960, A0A437KY91)
  a lipid A disaccharide + ATP = a lipid IVA + ADP + H(+) [RHEA:67840]

Pathway: lipid IV(A) biosynthesis (glycolipid biosynthesis) in Flavobacterium sufflavum.
